Pentose phosphate pathway in Kosakonia oryziphila

Class: Carbohydrate degradation. Proteins placed by automatic annotation (unreviewed entries).

Sub-pathway: D-ribose 5-phosphate from D-ribulose 5-phosphate (non-oxidative stage)
Step 1 of 1: ribose-5-phosphate isomerase (EC 5.3.1.6). Genes: rpiA (GA0061070_100417, A0A1C4A9E0)
  aldehydo-D-ribose 5-phosphate = D-ribulose 5-phosphate [RHEA:14657]

Sub-pathway: D-glyceraldehyde 3-phosphate and beta-D-fructose 6-phosphate from D-ribose 5-phosphate and D-xylulose 5-phosphate (non-oxidative stage)
Step 2 of 3: transaldolase (EC 2.2.1.2). Genes: tal (GA0061070_100197, A0A1C3YZI0), tal (GA0061070_102066, A0A1C4E5A9)
  D-sedoheptulose 7-phosphate + D-glyceraldehyde 3-phosphate = D-erythrose 4-phosphate + beta-D-fructose 6-phosphate [RHEA:17053]

Sub-pathway: D-ribulose 5-phosphate from D-glucose 6-phosphate (oxidative stage)
Step 1 of 3: glucose-6-phosphate dehydrogenase (NADP(+)) (EC 1.1.1.49); glucose-6-phosphate dehydrogenase [NAD(P)(+)] (EC 1.1.1.363). Genes: zwf (GA0061070_10425, A0A1C4FRU3)
  D-glucose 6-phosphate + NADP(+) = 6-phospho-D-glucono-1,5-lactone + NADPH + H(+) [RHEA:15841]
Step 2 of 3: 6-phosphogluconolactonase (EC 3.1.1.31). Genes: pgl (GA0061070_1003113, A0A1C4A2L6)
  6-phospho-D-glucono-1,5-lactone + H2O = 6-phospho-D-gluconate + H(+) [RHEA:12556]
Step 3 of 3: phosphogluconate dehydrogenase (NADP(+)-dependent, decarboxylating) (EC 1.1.1.44). Genes: GA0061070_10053 (A0A1C4AKX0)
  6-phospho-D-gluconate + NADP(+) = D-ribulose 5-phosphate + CO2 + NADPH [RHEA:10116]
